Organism: Lupinus albus
Source: MapMan bin assignment (PLAZA 5.0)

Genes assigned to this bin (2):
- Lalb_Chr20g0108761
- Lalb_Chr25g0284971

MapMan bin: Protein biosynthesis > mRNA quality control > Exon Junction complex (EJC) > peripheral components > component RNPS1
Identifier: 17.3.1.2.1
Parent bin: Protein biosynthesis > mRNA quality control > Exon Junction complex (EJC) > peripheral components
